A KEGG organism pathway
Organism: Streptomyces harbinensis (Prokaryotes > Bacteria > Actinomycetota > Streptomyces)
Derived from the reference map by orthology, which does not show that the pathway is active here.
Only part of this genome's gene assignments is listed here.

[Reactions]
- Malonyl-CoA + Malonamoyl-[acyl-carrier protein] => 18-Carbamoyl-3,5,7,9,11,13,15,17-octaoxooctadecanoyl-[acp]. Malonamoyl-[acyl-carrier protein] + 8 Malonyl-CoA <=> 18-Carbamoyl-3,5,7,9,11,13,15,17-octaoxooctadecanoyl-[acp] + 8 CO2 + 8 CoA (R11516, EC 2.3.1.260). Catalysed by minimal PKS ketosynthase (KS/KS alpha): HUT13_24890; minimal PKS chain-length factor (CLF/KS beta): HUT13_24895.
- 18-Carbamoyl-3,5,7,9,11,13,15,17-octaoxooctadecanoyl-[acp] => C-9 Reduced nonaketamide. 18-Carbamoyl-3,5,7,9,11,13,15,17-octaoxooctadecanoyl-[acp] + NADPH + H+ <=> C-9 Reduced nonaketamide + NADP+ (R06642, EC 1.1.1.-). Catalysed by ketoreductase: fabG (HUT13_24905).

The pathway described above: Tetracycline biosynthesis - Streptomyces harbinensis
KEGG pathway shar00253
Class: Metabolism > Metabolism of terpenoids and polyketides
